Organism: Pseudovibrio denitrificans. Proteins placed by automatic annotation (unreviewed entries).

Sub-pathway: L-glutamate 5-semialdehyde from L-glutamate
Step 1 of 2: glutamate 5-kinase (EC 2.7.2.11). Genes: proB (SAMN05444141_103697, A0A1I7B6R4)
  L-glutamate + ATP = L-glutamyl 5-phosphate + ADP [RHEA:14877]
Step 2 of 2: glutamate-5-semialdehyde dehydrogenase (EC 1.2.1.41). Genes: proA (SAMN05444141_103696, A0A1I7B6S2)
  L-glutamate 5-semialdehyde + phosphate + NADP(+) = L-glutamyl 5-phosphate + NADPH + H(+) [RHEA:19541]

Sub-pathway: L-proline from L-glutamate 5-semialdehyde
Step 1 of 1: pyrroline-5-carboxylate reductase (EC 1.5.1.2). Genes: proC (SAMN05444141_102184, A0A1I6Z9Y4)
  L-proline + NAD(+) = (S)-1-pyrroline-5-carboxylate + NADH + 2 H(+) [RHEA:14105]
  L-proline + NADP(+) = (S)-1-pyrroline-5-carboxylate + NADPH + 2 H(+) [RHEA:14109]
Step 1 of 1: pyrroline-5-carboxylate reductase (EC 1.5.1.2). Genes: proC (SAMN05444141_107245, A0A1I7D3B9)
  L-proline + NADP(+) = (S)-1-pyrroline-5-carboxylate + NADPH + 2 H(+) [RHEA:14109]
  L-proline + NAD(+) = (S)-1-pyrroline-5-carboxylate + NADH + 2 H(+) [RHEA:14105]

Pathway: L-proline biosynthesis (amino-acid biosynthesis) in Pseudovibrio denitrificans.
